Hydrogen sulfide biosynthesis in Pontibacter mucosus

Class: Sulfur metabolism. Proteins placed by automatic annotation (unreviewed entries).

Sub-pathway: sulfite from sulfate
Step 2 of 3: adenylyl-sulfate kinase (EC 2.7.1.25). Genes: cysC (C8N40_11276, A0A2T5YCP5)
  adenosine 5'-phosphosulfate + ATP = 3'-phosphoadenylyl sulfate + ADP + H(+) [RHEA:24152]
